Base excision repair - Serratia liquefaciens
KEGG pathway slq03410
Organism: Serratia liquefaciens (Prokaryotes > Bacteria > Enterobacteria > Serratia)
The steps and any description are KEGG's general ones. This genome's genes are matched to them by orthology.
Only part of this genome's gene assignments is listed here.
Class: Genetic Information Processing > Replication and repair

Genes
M495_13615: exonuclease III [K01142; EC 3.1.11.2]
M495_16515: endonuclease V [K01151; EC 3.1.21.2]
M495_00160: DNA-3-methyladenine glycosylase [K01246; EC 3.2.2.20]
ligA (M495_17735): NAD-dependent DNA ligase LigA [K01972; EC 6.5.1.2]
M495_24450: DNA polymerase I [K02335; EC 2.7.7.7]
M495_21055: adenine DNA glycosylase [K03575; EC 3.2.2.31]
M495_19220: uracil-DNA glycosylase [K03648; EC 3.2.2.27]
M495_21645: DNA glycosylase [K03649; EC 3.2.2.28]
M495_05675: endoribonuclease SymE [K05522; EC 3.2.2.-, 4.2.99.18]
M495_24280: 5-hydroxymethyluracil DNA glycosylase [K10563; EC 3.2.2.23, 4.2.99.18]
M495_11115: endonuclease IV [K10773; EC 3.2.2.-, 4.2.99.18]
M495_18260: Ada [K13529; EC 3.2.2.21]
